Histidine metabolism - Aquarana catesbeiana (American bullfrog)
KEGG pathway acat00340
Organism: Aquarana catesbeiana (American bullfrog) (Eukaryotes > Animals > Amphibians > Anura)
Derived from the reference map by orthology, which does not show that the pathway is active here.
Class: Metabolism > Amino acid metabolism

Histidine degradation, histidine => N-formiminoglutamate => glutamate (module M00045, complete in this genome)
1) L-Histidine => Urocanate. L-Histidine <=> Urocanate + Ammonia (R01168, EC 4.3.1.3). Catalysed by histidine ammonia-lyase: HAL (141132104).
2) Urocanate => 4-Imidazolone-5-propanoate. 4-Imidazolone-5-propanoate <=> Urocanate + H2O (R02914, EC 4.2.1.49). Catalysed by urocanate hydratase: UROC1 (141102785).
3) 4-Imidazolone-5-propanoate => N-Formimino-L-glutamate. 4-Imidazolone-5-propanoate + H2O <=> N-Formimino-L-glutamate (R02288, EC 3.5.2.7). Catalysed by imidazolonepropionase: AMDHD1 (141132105).
4) N-Formimino-L-glutamate => N-Formyl-L-glutamate. Reaction R02286. No gene is listed for this step.
5) N-Formyl-L-glutamate => L-Glutamate. Reaction R00525. No gene is listed for this step.
- Alternative to steps 4-5: N-Formimino-L-glutamate <=> L-Glutamate. 5-Formiminotetrahydrofolate + L-Glutamate <=> Tetrahydrofolate + N-Formimino-L-glutamate (R02287, EC 2.1.2.5). Catalysed by glutamate formiminotransferase / formiminotetrahydrofolate cyclodeaminase: FTCD (141146912).

Further reactions
- N(pi)-Methyl-L-histidine => beta-Alanyl-N(pi)-methyl-L-histidine. ATP + N(pi)-Methyl-L-histidine + beta-Alanine <=> ADP + Orthophosphate + beta-Alanyl-N(pi)-methyl-L-histidine (R03286, EC 6.3.2.11). Catalysed by carnosine synthase: CARNS1 (141106488).
- beta-Alanyl-N(pi)-methyl-L-histidine => N(pi)-Methyl-L-histidine. beta-Alanyl-N(pi)-methyl-L-histidine + H2O <=> beta-Alanine + N(pi)-Methyl-L-histidine (R03288, EC 3.4.13.20). Catalysed by beta-Ala-His dipeptidase: 141145015.
- Imidazole-4-acetaldehyde => Imidazole-4-acetate. Imidazole-4-acetaldehyde + NAD+ + H2O <=> Imidazole-4-acetate + NADH + H+ (R04065, EC 1.2.1.3). Catalysed by aldehyde dehydrogenase (NAD+): ALDH1B1 (141101922), ALDH16A1 (141110757), ALDH3A2 (141128138), ALDH2 (141139795); aldehyde dehydrogenase family 9 member A1: ALDH9A1 (141103350); aldehyde dehydrogenase family 7 member A1: ALDH7A1 (141139016).
- N-Formyl-L-aspartate => L-Aspartate. N-Formyl-L-aspartate + H2O <=> Formate + L-Aspartate (R00526, EC 3.5.1.15). Catalysed by aspartoacylase: ASPA (141129113).
- L-Histidine => Carnosine. ATP + L-Histidine + beta-Alanine <=> ADP + Orthophosphate + Carnosine (R01164, EC 6.3.2.11). Catalysed by carnosine synthase: CARNS1.
- Carnosine => L-Histidine. Carnosine + H2O <=> beta-Alanine + L-Histidine (R01166, EC 3.4.13.18, 3.4.13.20). Catalysed by beta-Ala-His dipeptidase: 141145015; cytosolic nonspecific dipeptidase: 141145016.
- L-Histidine => Histamine. L-Histidine <=> Histamine + CO2 (R01167, EC 4.1.1.22). Catalysed by histidine decarboxylase: HDC (141131387).
- Histamine => Imidazole-4-acetaldehyde. Histamine + Oxygen + H2O <=> Imidazole-4-acetaldehyde + Ammonia + Hydrogen peroxide (R02150, EC 1.4.3.22). Catalysed by diamine oxidase: AOC1 (141145695).
- Histamine => N-Methylhistamine. S-Adenosyl-L-methionine + Histamine <=> S-Adenosyl-L-homocysteine + N-Methylhistamine (R02155, EC 2.1.1.8). Catalysed by histamine N-methyltransferase: 141147122, 141147124.
- N-Methylhistamine => Methylimidazole acetaldehyde. N-Methylhistamine + H2O + Oxygen <=> Methylimidazole acetaldehyde + Ammonia + Hydrogen peroxide (R04674, EC 1.4.3.22, 1.4.3.4). Catalysed by monoamine oxidase: 141128786; diamine oxidase: AOC1.
- Carnosine => beta-Alanyl-N(pi)-methyl-L-histidine. S-Adenosyl-L-methionine + Carnosine <=> S-Adenosyl-L-homocysteine + beta-Alanyl-N(pi)-methyl-L-histidine (R02144, EC 2.1.1.22). Catalysed by carnosine N-methyltransferase: CARNMT1 (141147109).

Modules complete in this genome
- Histidine degradation, histidine => N-formiminoglutamate => glutamate (M00045)
